Cellular respiration > oxidative phosphorylation > cytochrome c oxidase complex > accessory assembly components > component COX16
Manihot esculenta, MapMan bin assignment (MapMan store resource 540)

Identifier: 2.4.5.3.4
Parent bin: Cellular respiration > oxidative phosphorylation > cytochrome c oxidase complex > accessory assembly components

Genes assigned to this bin (2):
- manes.10g047000
- manes.10g047100
